# Cytoskeleton organisation

Organism: Glycine max
Source: MapMan bin assignment (MapMan store resource 533)

Cytoskeleton organisation > microtubular network (265):
glyma.03g022500, glyma.03g125300, glyma.03g134900, glyma.03g146900, glyma.04g008200, glyma.04g036400, glyma.05g210800, glyma.07g217600, glyma.09g121500, glyma.09g184400, glyma.14g175700, glyma.15g229500, glyma.17g045600, glyma.17g136700, glyma.18g146600, glyma.19g137500, glyma.19g237500, glyma.20g014200, glyma.20g051200, LOC100305520, LOC100305749, LOC100306053, LOC100306586, LOC100499684, LOC100500021,
LOC100526947, LOC100527900, LOC100775190, LOC100775206, LOC100775456, LOC100775562, LOC100775563, LOC100775602, LOC100775984, LOC100776015, LOC100776420, LOC100777089, LOC100777268, LOC100777378, LOC100778458, LOC100778856, LOC100778915, LOC100779027, LOC100779567, LOC100779622, LOC100779826, LOC100779873, LOC100780017, LOC100780066, LOC100780319,
LOC100780424, LOC100780531, LOC100781043, LOC100781185, LOC100781525, LOC100781586, LOC100782128, LOC100782144, LOC100782299, LOC100782697, LOC100782701, LOC100782704, LOC100782855, LOC100783382, LOC100783676, LOC100784221, LOC100784236, LOC100784260, LOC100784439, LOC100784487, LOC100784618, LOC100784648, LOC100784708, LOC100784710, LOC100784714,
LOC100784725, LOC100785074, LOC100785401, LOC100785448, LOC100785500, LOC100785510, LOC100785581, LOC100785589, LOC100785619, LOC100785622, LOC100785776, LOC100785790, LOC100785855, LOC100786040, LOC100786070, LOC100786278, LOC100786441, LOC100786466, LOC100786598, LOC100786737, LOC100786770, LOC100786958, LOC100787058, LOC100787213, LOC100787842,
LOC100787957, LOC100788073, LOC100788096, LOC100788253, LOC100788335, LOC100788477, LOC100788498, LOC100788524, LOC100788724, LOC100789048, LOC100789274, LOC100789289, LOC100789455, LOC100790067, LOC100790308, LOC100790341, LOC100790375, LOC100790504, LOC100790624, LOC100790889, LOC100791067, LOC100791401, LOC100791588, LOC100791845, LOC100793406,
LOC100793458, LOC100793472, LOC100793597, LOC100794302, LOC100794426, LOC100794551, LOC100794655, LOC100795305, LOC100795452, LOC100795476, LOC100795585, LOC100795686, LOC100795729, LOC100796048, LOC100796371, LOC100796816, LOC100796881, LOC100796917, LOC100797400, LOC100797456, LOC100797652, LOC100797894, LOC100798109, LOC100798358, LOC100798612,
LOC100798810, LOC100798849, LOC100799100, LOC100799119, LOC100799130, LOC100799535, LOC100799688, LOC100799946, LOC100800014, LOC100800016, LOC100800246, LOC100801196, LOC100801246, LOC100801279, LOC100801510, LOC100801608, LOC100801893, LOC100802097, LOC100802226, LOC100802440, LOC100802585, LOC100802651, LOC100802923, LOC100803211, LOC100803644,
LOC100804591, LOC100804612, LOC100804644, LOC100804845, LOC100804879, LOC100804944, LOC100805061, LOC100805079, LOC100805687, LOC100806324, LOC100806354, LOC100806591, LOC100806907, LOC100806960, LOC100807170, LOC100807401, LOC100807481, LOC100807705, LOC100808026, LOC100808048, LOC100808197, LOC100808278, LOC100808603, LOC100808883, LOC100809612,
LOC100809643, LOC100809691, LOC100809766, LOC100809816, LOC100810060, LOC100810299, LOC100810330, LOC100810372, LOC100810661, LOC100810966, LOC100811516, LOC100811877, LOC100811956, LOC100812055, LOC100812720, LOC100812813, LOC100813278, LOC100813479, LOC100813698, LOC100813718, LOC100814047, LOC100814373, LOC100814451, LOC100814696, LOC100814896,
LOC100815009, LOC100815027, LOC100815524, LOC100815713, LOC100816179, LOC100816472, LOC100816693, LOC100816784, LOC100816898, LOC100816952, LOC100817066, LOC100817131, LOC100817247, LOC100817614, LOC100817734, LOC100817801, LOC100817813, LOC100817984, LOC100818140, LOC100818157, LOC100818473, LOC100818630, LOC100818878, LOC100819408, LOC100819794,
LOC100819874, LOC100819883, LOC100819897, LOC100819914, LOC100820012, LOC102659529, LOC102663146, LOC102669473, LOC732582, TUBB, TUBB1, TUBB2, TUBB3, TUBG1, TUBG2

Cytoskeleton organisation > microfilament network (251):
ADF1, glyma.01g145800, glyma.01g232800, glyma.01g232900, glyma.03g044700, glyma.03g249200, glyma.04g140500, glyma.05g123100, glyma.06g212500, glyma.07g179500, glyma.07g221000, glyma.08g264400, glyma.10g110500, glyma.10g235500, glyma.11g106600, glyma.12g137200, glyma.13g048000, glyma.14g102800, glyma.14g120000, glyma.15g186900, glyma.16g101900, glyma.17g171400, glyma.17g183600, glyma.17g184400, glyma.17g188900,
glyma.17g193400, glyma.17g213500, glyma.17g222600, glyma.18g053100, glyma.18g135500, glyma.18g147300, glyma.18g156000, glyma.20g086100, glyma.u004300, glyma.u028400, LOC100127411, LOC100305927, LOC100499717, LOC100499953, LOC100500025, LOC100500047, LOC100500394, LOC100500536, LOC100526982, LOC100527320, LOC100527524, LOC100527688, LOC100527736, LOC100775481, LOC100775755,
LOC100775991, LOC100776210, LOC100776340, LOC100776403, LOC100776889, LOC100777460, LOC100777705, LOC100777802, LOC100778045, LOC100778182, LOC100778206, LOC100778212, LOC100778688, LOC100778804, LOC100778972, LOC100779085, LOC100779192, LOC100779214, LOC100780368, LOC100780462, LOC100780477, LOC100780824, LOC100780844, LOC100780997, LOC100781142,
LOC100781274, LOC100781736, LOC100781831, LOC100781860, LOC100781924, LOC100782563, LOC100782618, LOC100782988, LOC100783134, LOC100783219, LOC100783309, LOC100784770, LOC100784970, LOC100784987, LOC100785016, LOC100785437, LOC100785475, LOC100785493, LOC100785557, LOC100785640, LOC100786096, LOC100786203, LOC100786418, LOC100786893, LOC100786963,
LOC100787006, LOC100787208, LOC100787265, LOC100787384, LOC100787852, LOC100787896, LOC100788123, LOC100788765, LOC100789000, LOC100789138, LOC100789770, LOC100790323, LOC100790487, LOC100790815, LOC100790846, LOC100791031, LOC100791070, LOC100791689, LOC100792119, LOC100792284, LOC100792562, LOC100792816, LOC100792872, LOC100793194, LOC100793413,
LOC100793464, LOC100793542, LOC100793761, LOC100793806, LOC100793829, LOC100794056, LOC100794710, LOC100794850, LOC100795241, LOC100795255, LOC100795648, LOC100795802, LOC100795987, LOC100796290, LOC100796413, LOC100796648, LOC100796695, LOC100796838, LOC100796845, LOC100797704, LOC100797955, LOC100798052, LOC100798320, LOC100798334, LOC100798609,
LOC100798645, LOC100798670, LOC100798962, LOC100799319, LOC100799426, LOC100799696, LOC100799819, LOC100799890, LOC100800333, LOC100800595, LOC100800597, LOC100800672, LOC100800736, LOC100801124, LOC100801648, LOC100801837, LOC100801876, LOC100802004, LOC100802074, LOC100802614, LOC100802678, LOC100803485, LOC100803578, LOC100803795, LOC100803980,
LOC100804478, LOC100804676, LOC100804699, LOC100804820, LOC100805133, LOC100805236, LOC100805407, LOC100805760, LOC100806297, LOC100806695, LOC100806759, LOC100806929, LOC100806987, LOC100807341, LOC100807387, LOC100807762, LOC100807846, LOC100808405, LOC100808485, LOC100808499, LOC100809152, LOC100809282, LOC100809307, LOC100809393, LOC100809745,
LOC100809968, LOC100810726, LOC100810854, LOC100811630, LOC100811929, LOC100811983, LOC100812001, LOC100812191, LOC100812535, LOC100813011, LOC100813210, LOC100813437, LOC100814240, LOC100814303, LOC100814483, LOC100815472, LOC100815515, LOC100815532, LOC100815707, LOC100816005, LOC100816215, LOC100816432, LOC100816477, LOC100816792, LOC100816878,
LOC100816980, LOC100817859, LOC100817933, LOC100817997, LOC100818521, LOC100818651, LOC100819083, LOC100819174, LOC100819335, LOC100819436, LOC100819463, LOC100819525, LOC100819788, LOC100819872, LOC100819904, LOC100819975, LOC100819989, LOC100820306, LOC100820407, LOC102660057, LOC102662107, LOC106799223, LOC121174301, LOC121174962, PRO2,
SOY69

Cytoskeleton organisation > actin and tubulin folding (46):
CCT-D glyma.04g131400 glyma.07g238200 glyma.09g021200 glyma.09g229700 glyma.15g127600 glyma.17g035300 LOC100305563 LOC100305759 LOC100306048 LOC100306096 LOC100306488 LOC100499735 LOC100499849 LOC100500215 LOC100500664 LOC100527822 LOC100527836 LOC100777779 LOC100778141 LOC100779791 LOC100784222 LOC100784862 LOC100786369 LOC100786888
LOC100787183 LOC100792992 LOC100793494 LOC100793943 LOC100794780 LOC100797805 LOC100799519 LOC100802143 LOC100805255 LOC100805880 LOC100809943 LOC100811946 LOC100812005 LOC100812076 LOC100813370 LOC100814866 LOC100817323 LOC100818130 LOC100818633 LOC100818827 LOC100819739

Cytoskeleton organisation > nuclear dynamics (31):
LOC100792338 LOC100788558 LOC100777398 LOC100783254 LOC100816589 LOC100803601 LOC100781757 LOC100798343 glyma.01g196400 LOC100786015 LOC100813866 LOC100802673 LOC100794612 LOC100782340 LOC100799206 LOC100796587 LOC102668828 LOC102659858 LOC100801201 LOC100805595 LOC102662858 LOC100804453 LOC100810969 LOC100784341 LOC100820627
LOC100788571 LOC100780055 LOC100793383 LOC100783880 glyma.01g090100 LOC100786657

Cytoskeleton organisation > plastid movement (27):
glyma.10g106700, glyma.12g159400, glyma.13g107600, glyma.18g146600, LOC100779436, LOC100785291, LOC100785443, LOC100785837, LOC100786543, LOC100790504, LOC100793119, LOC100795515, LOC100796816, LOC100802696, LOC100806958, LOC100807468, LOC100809271, LOC100809536, LOC100810330, LOC100812902, LOC100813394, LOC100815106, LOC100818316, LOC100819064, LOC100820002,
LOC102659507, LOC102659940

Cytoskeleton organisation > cytoskeleton-plasma membrane-cell wall interface (9):
- IQD26 (protein IQ-DOMAIN 26)
- IQD6 (protein IQ-DOMAIN 6)
- LOC100782901 (UPF0496 protein At2g18630)
- LOC100786579 (UPF0496 protein At2g18630)
- LOC100802986 (UPF0496 protein At4g34320)
- LOC100804335 (UPF0496 protein At4g34320)
- LOC100811667 (UPF0496 protein At4g34320)
- LOC100819451 (UPF0496 protein At2g18630)
- LOC102667785 (UPF0496 protein At2g18630)

Cytoskeleton organisation > endoplasmic reticulum-cytoskeleton-plasma membrane interface (39):
LOC100820475, LOC100527687, LOC100781189, LOC100794120, LOC100794670, LOC100784458, LOC100808835, LOC100801956, COR2, LOC100813029, LOC100778320, LOC100778906, LOC100816998, LOC100803978, LOC100792909, LOC100805159, LOC100791280, LOC100783309, LOC100815707, LOC100779655, LOC100780850, LOC100305725, LOC100816526, LOC100820122, LOC100786563,
LOC100820576, LOC100801987, LOC100798247, glyma.12g106800, LOC100819310, LOC100527524, LOC100779920, LOC100305949, LOC100794270, SRC2, LOC100798645, LOC100783454, LOC100792882, LOC100798185

Identifier: 20
Child terms with annotated genes: Cytoskeleton organisation > microtubular network (265); Cytoskeleton organisation > microfilament network (251); Cytoskeleton organisation > actin and tubulin folding (46); Cytoskeleton organisation > nuclear dynamics (31); Cytoskeleton organisation > plastid movement (27); Cytoskeleton organisation > cytoskeleton-plasma membrane-cell wall interface (9); Cytoskeleton organisation > endoplasmic reticulum-cytoskeleton-plasma membrane interface (39)
